One subsystem of EMBL GEMs Shewanella denitrificans OS217, a genome-scale metabolic model of Shewanella denitrificans OS217: 58 reactions and 32 genes.
The model file names no subsystems; reactions are grouped by the subsystem or pathway that their identifiers have in BiGG, VMH, KEGG or MetaCyc, so a group may be only a fragment of its pathway.

- Butanoyl-CoA + FAD <-> Crotonoyl-CoA + FADH2 in the cytosol. Acyl-CoA dehydrogenase (butanoyl-CoA) (EC 1.3.99.3), encoded by WP_011496202.1 or WP_011496205.1 or WP_011496380.1 or WP_083759651.1.
- (S)-3-Hydroxybutanoyl-CoA <-> Crotonoyl-CoA + H2O in the cytosol. 3-hydroxyacyl-CoA dehydratase (3-hydroxybutanoyl-CoA) (EC 4.2.1.55), encoded by WP_011494481.1 or WP_011494992.1 or WP_011495973.1 or WP_011496379.1 or WP_011497650.1.
- FAD + Hexanoyl-CoA (n-C6:0CoA) <-> FADH2 + Trans-Hex-2-enoyl-CoA in the cytosol. Acyl-CoA dehydrogenase (hexanoyl-CoA) (EC 1.3.99.3), encoded by WP_011496202.1 or WP_011496205.1 or WP_011496380.1 or WP_083759651.1.
- (S)-3-Hydroxyhexanoyl-CoA <-> H2O + Trans-Hex-2-enoyl-CoA in the cytosol. 3-hydroxyacyl-CoA dehydratase (3-hydroxyhexanoyl-CoA) (EC 4.2.1.74), encoded by WP_011494481.1 or WP_011494992.1 or WP_011495973.1 or WP_011496379.1 or WP_011497650.1.
- FAD + Octanoyl-CoA (n-C8:0CoA) <-> FADH2 + Trans-Oct-2-enoyl-CoA in the cytosol. Acyl-CoA dehydrogenase (octanoyl-CoA) (EC 1.3.99.3), encoded by WP_011496202.1 or WP_011496205.1 or WP_083759651.1.
- (S)-3-Hydroxyoctanoyl-CoA <-> H2O + Trans-Oct-2-enoyl-CoA in the cytosol. 3-hydroxyacyl-CoA dehydratase (3-hydroxyoctanoyl-CoA) (EC 4.2.1.74), encoded by WP_011494481.1 or WP_011494992.1 or WP_011495973.1 or WP_011496379.1 or WP_011497650.1.
- Dodecanoyl-CoA (n-C12:0CoA) + FAD -> Trans-Dodec-2-enoyl-CoA + FADH2 in the cytosol. Acyl-CoA dehydrogenase (dodecanoyl-CoA) (EC 1.3.99.3), encoded by WP_011496202.1 or WP_011496205.1 or WP_083759651.1.
- (S)-3-Hydroxydodecanoyl-CoA <-> Trans-Dodec-2-enoyl-CoA + H2O in the cytosol. 3-hydroxyacyl-CoA dehydratase (3-hydroxydodecanoyl-CoA) (EC 4.2.1.74), encoded by WP_011494481.1 or WP_011494992.1 or WP_011495973.1 or WP_011496379.1 or WP_011497650.1.
- FAD + Tetradecanoyl-CoA (n-C14:0CoA) <-> FADH2 + Trans-Tetradec-2-enoyl-CoA in the cytosol. Acyl-CoA dehydrogenase (tetradecanoyl-CoA) (EC 1.3.99.3), encoded by WP_011496202.1 or WP_011496205.1 or WP_083759651.1.
- Tetradecenoyl-CoA (n-C14:1CoA) <-> Trans-Tetradec-2-enoyl-CoA in the cytosol. 3-cis-2-trans-enoyl-CoA isomerase (EC 5.3.3.8), encoded by WP_011494481.1 or WP_011496379.1 or WP_011497650.1 or WP_011497718.1.
- (S)-3-Hydroxytetradecanoyl-CoA <-> H2O + Trans-Tetradec-2-enoyl-CoA in the cytosol. 3-hydroxyacyl-CoA dehydratase (3-hydroxytetradecanoyl-CoA) (EC 4.2.1.74), encoded by WP_011494481.1 or WP_011494992.1 or WP_011495973.1 or WP_011496379.1 or WP_011497650.1.
- FAD + Stearoyl-CoA (n-C18:0CoA) <-> FADH2 + Trans-Octadec-2-enoyl-CoA in the cytosol. Acyl-CoA dehydrogenase (octadecanoyl-CoA), encoded by WP_011496202.1 or WP_011496205.1.
- Octadecenoyl-CoA (n-C18:1CoA) <-> Trans-Octadec-2-enoyl-CoA in the cytosol. 3-cis-2-trans-enoyl-CoA isomerase (EC 5.3.3.8), encoded by WP_011494481.1 or WP_011496379.1 or WP_011497650.1 or WP_011497718.1.
- (S)-3-Hydroxyoctadecanoyl-CoA <-> H2O + Trans-Octadec-2-enoyl-CoA in the cytosol. 3-hydroxyacyl-CoA dehydratase (3-hydroxyoctadecanoyl-CoA) (EC 4.2.1.134), encoded by WP_011494481.1 or WP_011495973.1 or WP_011496379.1 or WP_011497650.1.
- Hexadecenoyl-CoA (n-C16:1CoA) <-> Trans-Hexadec-2-enoyl-CoA in the cytosol. 3-cis-2-trans-enoyl-CoA isomerase (EC 5.3.3.8), encoded by WP_011494481.1 or WP_011496379.1 or WP_011497650.1 or WP_011497718.1.
- FAD + Palmitoyl-CoA (n-C16:0CoA) <-> FADH2 + Trans-Hexadec-2-enoyl-CoA in the cytosol. Acyl-CoA dehydrogenase (hexadecanoyl-CoA) (EC 1.3.99.3), encoded by WP_011496202.1 or WP_011496205.1 or WP_083759651.1.
- (S)-3-Hydroxyhexadecanoyl-CoA <-> H2O + Trans-Hexadec-2-enoyl-CoA in the cytosol. 3-hydroxyacyl-CoA dehydratase (3-hydroxyhexadecanoyl-CoA) (EC 4.2.1.74), encoded by WP_011494481.1 or WP_011494992.1 or WP_011495973.1 or WP_011496379.1 or WP_011497650.1.
- 2 Acetyl-CoA <-> Acetoacetyl-CoA + CoA in the cytosol. Acetyl-CoA C-acetyltransferase (EC 2.3.1.9), encoded by WP_011494480.1 or WP_011495972.1.
- Acetoacetyl-CoA + H+ + NADH <-> (S)-3-Hydroxybutanoyl-CoA + NAD+ in the cytosol. 3-hydroxyacyl-CoA dehydrogenase (acetoacetyl-CoA) (EC 1.1.1.35), encoded by WP_011494481.1 or WP_011495973.1.
- (S)-3-Hydroxybutanoyl-CoA + NAD+ -> Acetoacetyl-CoA + H+ + NADH in the cytosol. 3-hydroxyacyl-CoA dehydrogenase (acetoacetyl-CoA) (EC 1.1.1.35), encoded by WP_011494481.1 or WP_011495973.1 or WP_011496376.1 or WP_011497718.1.
- Acetoacetyl-CoA + CoA -> 2 Acetyl-CoA in the cytosol. 3-ketoacyl-CoA thiolase (EC 2.3.1.9), encoded by WP_011494480.1 or WP_011495972.1 or WP_011496382.1.
- Acetyl-CoA + Butanoyl-CoA <-> 3-Oxohexanoyl-CoA + CoA in the cytosol. Acetyl-CoA C-acyltransferase (butanoyl-CoA) (r) (EC 2.3.1.9), encoded by WP_011494480.1 or WP_011495972.1.
- 3-Oxohexanoyl-CoA + H+ + NADH <-> (S)-3-Hydroxyhexanoyl-CoA + NAD+ in the cytosol. 3-hydroxyacyl-CoA dehydrogenase (3-oxohexanoyl-CoA) (EC 1.1.1.35), encoded by WP_011494481.1 or WP_011495973.1.
- (S)-3-Hydroxyhexanoyl-CoA + NAD+ -> 3-Oxohexanoyl-CoA + H+ + NADH in the cytosol. 3-hydroxyacyl-CoA dehydrogenase (3-oxohexanoyl-CoA) (EC 1.1.1.35), encoded by WP_011494481.1 or WP_011495973.1 or WP_011496376.1 or WP_011497718.1.
- Acetyl-CoA + Hexanoyl-CoA (n-C6:0CoA) <-> 3-Oxooctanoyl-CoA + CoA in the cytosol. Acetyl-CoA C-acyltransferase (hexanoyl-CoA) (r) (EC 2.3.1.9), encoded by WP_011494480.1 or WP_011495972.1.
- 3-Oxooctanoyl-CoA + H+ + NADH <-> (S)-3-Hydroxyoctanoyl-CoA + NAD+ in the cytosol. 3-hydroxyacyl-CoA dehydrogenase (3-oxooctanoyl-CoA) (EC 1.1.1.35), encoded by WP_011494481.1 or WP_011495973.1.
- (S)-3-Hydroxyoctanoyl-CoA + NAD+ -> 3-Oxooctanoyl-CoA + H+ + NADH in the cytosol. 3-hydroxyacyl-CoA dehydrogenase (3-oxooctanoyl-CoA) (EC 1.1.1.35), encoded by WP_011494481.1 or WP_011495973.1 or WP_011496376.1 or WP_011497718.1.
- Acetyl-CoA + Octanoyl-CoA (n-C8:0CoA) <-> 3-Oxodecanoyl-CoA + CoA in the cytosol. Acetyl-CoA C-acyltransferase (octanoyl-CoA) (r) (EC 2.3.1.9), encoded by WP_011494480.1 or WP_011495972.1.
- 3-Oxodecanoyl-CoA + H+ + NADH <-> (S)-3-Hydroxydecanoyl-CoA + NAD+ in the cytosol. 3-hydroxyacyl-CoA dehydrogenase (3-oxodecanoyl-CoA) (EC 1.1.1.35), encoded by WP_011494481.1 or WP_011495973.1.
- (S)-3-Hydroxydecanoyl-CoA <-> Trans-Dec-2-enoyl-CoA + H2O in the cytosol. 3-hydroxyacyl-CoA dehydratase (3-hydroxydecanoyl-CoA) (EC 4.2.1.74), encoded by WP_011494481.1 or WP_011494992.1 or WP_011495973.1 or WP_011496379.1 or WP_011497650.1.
- Decanoyl-CoA (n-C10:0CoA) + FAD <-> Trans-Dec-2-enoyl-CoA + FADH2 in the cytosol. Acyl-CoA dehydrogenase (decanoyl-CoA) (EC 1.3.99.3), encoded by WP_011496202.1 or WP_011496205.1 or WP_083759651.1.
- (S)-3-Hydroxydecanoyl-CoA + NAD+ -> 3-Oxodecanoyl-CoA + H+ + NADH in the cytosol. 3-hydroxyacyl-CoA dehydrogenase (3-oxodecanoyl-CoA) (EC 1.1.1.35), encoded by WP_011494481.1 or WP_011495973.1 or WP_011496376.1 or WP_011497718.1.
- Acetyl-CoA + Dodecanoyl-CoA (n-C12:0CoA) <-> 3-Oxotetradecanoyl-CoA + CoA in the cytosol. Acetyl-CoA C-acyltransferase (dodecanoyl-CoA) (r) (EC 2.3.1.9), encoded by WP_011494480.1 or WP_011495972.1.
- 3-Oxotetradecanoyl-CoA + H+ + NADH <-> (S)-3-Hydroxytetradecanoyl-CoA + NAD+ in the cytosol. 3-hydroxyacyl-CoA dehydrogenase (3-oxotetradecanoyl-CoA) (EC 1.1.1.35), encoded by WP_011494481.1 or WP_011495973.1.
- (S)-3-Hydroxytetradecanoyl-CoA + NAD+ -> 3-Oxotetradecanoyl-CoA + H+ + NADH in the cytosol. 3-hydroxyacyl-CoA dehydrogenase (3-oxotetradecanoyl-CoA) (EC 1.1.1.35), encoded by WP_011494481.1 or WP_011495973.1 or WP_011496376.1 or WP_011497718.1.
- Acetyl-CoA + Tetradecanoyl-CoA (n-C14:0CoA) <-> 3-Oxohexadecanoyl-CoA + CoA in the cytosol. Acetyl-CoA C-acyltransferase (tetradecanoyl-CoA) (r) (EC 2.3.1.9), encoded by WP_011494480.1 or WP_011495972.1.
- 3-Oxohexadecanoyl-CoA + H+ + NADH <-> (S)-3-Hydroxyhexadecanoyl-CoA + NAD+ in the cytosol. 3-hydroxyacyl-CoA dehydrogenase (3-oxohexadecanoyl-CoA) (EC 1.1.1.35), encoded by WP_011494481.1 or WP_011495973.1.
- (S)-3-Hydroxyhexadecanoyl-CoA + NAD+ -> 3-Oxohexadecanoyl-CoA + H+ + NADH in the cytosol. 3-hydroxyacyl-CoA dehydrogenase (3-oxohexadecanoyl-CoA) (EC 1.1.1.35), encoded by WP_011494481.1 or WP_011495973.1 or WP_011496376.1 or WP_011497718.1.
- 3-Oxooctadecanoyl-CoA + CoA <-> Acetyl-CoA + Palmitoyl-CoA (n-C16:0CoA) in the cytosol. Acetyl-CoA acyltransferase (hexadecanoyl-CoA), (r), encoded by WP_011494480.1 or WP_011495972.1.
- Acetyl-CoA + ATP + Bicarbonate -> ADP + H+ + Malonyl-CoA + Phosphate in the cytosol. Acetyl-CoA carboxylase (EC 6.4.1.2), no gene assigned.
- Acyl carrier protein + Malonyl-CoA <-> CoA + Malonyl-[acyl-carrier protein] in the cytosol. Malonyl-CoA-ACP transacylase (EC 2.3.1.86), encoded by WP_011496725.1 or WP_011497442.1 or (WP_011496723.1 and WP_011496725.1).
- Acetoacetyl-ACP + 17 H+ + 5 Malonyl-[acyl-carrier protein] + 12 NADPH -> 5 Acyl carrier protein + 5 CO2 + 6 H2O + Myristoyl-ACP (n-C14:0ACP) + 12 NADP+ in the cytosol. Fatty acid biosynthesis (n-C14:0), no gene assigned.
- Acyl carrier protein + Acetyl-CoA <-> Acetyl-ACP + CoA in the cytosol. Acetyl-CoA ACP transacylase (EC 2.3.1.86), encoded by WP_011495825.1 or WP_011495925.1 or WP_011496726.1 or WP_011497541.1 or WP_041405809.1 or (WP_011496723.1 and WP_011496726.1).
- Acetyl-ACP + H+ + Malonyl-[acyl-carrier protein] -> Acyl carrier protein + Acetoacetyl-ACP + CO2 in the cytosol. Beta-ketoacyl-ACP synthase (EC 2.3.1.86), encoded by WP_011495825.1 or WP_011495925.1 or WP_011496722.1 or WP_011497541.1.
- Glycerol 3-phosphate + 0.14 Cis-hexadec-9-enoyl-[acyl-carrier protein] (n-C16:1) + 0.04 Myristoyl-ACP (n-C14:0ACP) + Cis-octadec-11-enoyl-[acyl-carrier protein] (n-C18:1) + 0.72 Palmitoyl-ACP (n-C16:0ACP) + 0.1 Cis-tetradec-7-enoyl-[acyl-carrier protein] (n-C14:1) -> 2 Acyl carrier protein + 0.02 Phosphatidate (E.coli) in the cytosol. Phosphatidic acid synthase (Ecoli), encoded by WP_011494988.1 and WP_011497929.1.
- CTP + H+ + 0.02 Phosphatidate (E.coli) <-> Diphosphate + 0.02 CDPdiacylglycerol (E coli) in the cytosol. CDP-Diacylglycerol synthetase (Ecoli), encoded by WP_011496002.1.
- Glycerol 3-phosphate + 0.02 CDPdiacylglycerol (E coli) <-> CMP + H+ + 0.02 Phosphatidylglycerophosphate (Ecoli) in the cytosol. Phosphatidylglycerol synthase (Ecoli), encoded by WP_011495882.1.
- H2O + 0.02 Phosphatidylglycerophosphate (Ecoli) -> Phosphate + 0.02 Phosphatidylglycerol (Ecoli) in the cytosol. Phosphatidylglycerol phosphate phosphatase (Ecoli) (EC 3.1.3.27), encoded by WP_011495597.1.
- L-Serine + 0.02 CDPdiacylglycerol (E coli) <-> CMP + H+ + 0.02 Phosphatidylserine (Ecoli) in the cytosol. Phosphatidylserine syntase (Ecoli), encoded by WP_011496220.1.
- H+ + 0.02 Phosphatidylserine (Ecoli) -> CO2 + 0.02 Phosphatidylethanolamine (ecoli) in the cytosol. Phosphatidylserine decarboxylase (Ecoli) (EC 4.1.1.65), encoded by WP_011497635.1.
- Acetyl-CoA + H+ + Malonyl-[acyl-carrier protein] -> Acetoacetyl-ACP + CO2 + CoA in the cytosol. Beta-ketoacyl-ACP synthase (2) (EC 2.3.1.180), encoded by WP_011495825.1 or WP_011496726.1 or WP_011497541.1 or WP_011497542.1 or WP_041405809.1.
- Dodecanoyl-ACP (n-C12:0ACP) + 2 H+ + Malonyl-[acyl-carrier protein] + NADPH -> (R)-3-Hydroxytetradecanoyl-[acyl-carrier protein] + Acyl carrier protein + CO2 + NADP+ in the cytosol. 3-hydroxy-myristoyl-ACP synthesis, encoded by (WP_011495925.1 and WP_011496724.1) or (WP_011496722.1 and WP_011496724.1).
- H+ + Malonyl-[acyl-carrier protein] -> Acetyl-ACP + CO2 in the cytosol. Malonyl-ACP decarboxylase (EC 4.1.1.87), encoded by WP_011495825.1 or WP_011495925.1 or WP_011497541.1.
- 3-Oxododecanoyl-CoA + CoA -> Acetyl-CoA + Decanoyl-CoA (n-C10:0CoA) in the cytosol. Acetyl-CoA C-acyltransferase (decanoyl-CoA) (r) (EC 2.3.1.9), encoded by WP_011494480.1 or WP_011495972.1.
- 3-Oxododecanoyl-CoA + H+ + NADH <-> (S)-3-Hydroxydodecanoyl-CoA + NAD+ in the cytosol. 3-hydroxyacyl-CoA dehydrogenase (3-oxododecanoyl-CoA) (EC 1.1.1.35), encoded by WP_011494481.1 or WP_011495973.1.
- (S)-3-Hydroxydodecanoyl-CoA + NAD+ -> 3-Oxododecanoyl-CoA + H+ + NADH in the cytosol. 3-hydroxyacyl-CoA dehydrogenase (3-oxododecanoyl-CoA) (EC 1.1.1.35), encoded by WP_011494481.1 or WP_011495973.1 or WP_011496376.1 or WP_011497718.1.
- 3-Oxooctadecanoyl-CoA + H+ + NADH <-> (S)-3-Hydroxyoctadecanoyl-CoA + NAD+ in the cytosol. 3-hydroxyacyl-CoA dehydrogenase (3-oxooctadecanoyl-CoA), peroxisomal (EC 1.1.1.35), encoded by WP_011494481.1 or WP_011495973.1.
- (S)-3-Hydroxyoctadecanoyl-CoA + NAD+ -> 3-Oxooctadecanoyl-CoA + H+ + NADH in the cytosol. 3-hydroxyacyl-CoA dehydrogenase (3-oxooctadecanoyl-CoA) (EC 1.1.1.35), encoded by WP_011494481.1 or WP_011495973.1 or WP_011497718.1.

Genes: WP_011494480.1, WP_011495972.1, WP_011496202.1, WP_011496205.1, WP_011496380.1, WP_083759651.1, WP_011495825.1, WP_011495925.1, WP_011496726.1, WP_011497541.1, WP_041405809.1, WP_011496723.1, WP_011494481.1, WP_011496379.1, WP_011497650.1, WP_011497718.1, WP_011496002.1, WP_011494992.1, WP_011495973.1, WP_011496376.1, WP_011496722.1, WP_011497542.1, WP_011496724.1, WP_011496382.1, WP_011496725.1, WP_011497442.1, WP_011494988.1, WP_011497929.1, WP_011495597.1, WP_011495882.1, WP_011497635.1, WP_011496220.1

Subsystem: Membrane Lipid Metabolism